Organism: Legionella waltersii. Proteins placed by automatic annotation (unreviewed entries).

Sub-pathway: 2-amino-4-hydroxy-6-hydroxymethyl-7,8-dihydropteridine diphosphate from 7,8-dihydroneopterin triphosphate
Step 3 of 4: dihydroneopterin aldolase (EC 4.1.2.25). Genes: folB (Lwal_0554, A0A0W1AMS5)
  7,8-dihydroneopterin = 6-hydroxymethyl-7,8-dihydropterin + glycolaldehyde [RHEA:10540]

Sub-pathway: 7,8-dihydrofolate from 2-amino-4-hydroxy-6-hydroxymethyl-7,8-dihydropteridine diphosphate and 4-aminobenzoate
Step 2 of 2: tetrahydrofolate synthase (EC 6.3.2.17); dihydrofolate synthase (EC 6.3.2.12). Genes: folC (Lwal_0831, A0A0W1AM56)
  (6S)-5,6,7,8-tetrahydrofolyl-(gamma-L-Glu)(n) + L-glutamate + ATP = (6S)-5,6,7,8-tetrahydrofolyl-(gamma-L-Glu)(n+1) + ADP + phosphate + H(+) [RHEA:10580]
  7,8-dihydropteroate + L-glutamate + ATP = 7,8-dihydrofolate + ADP + phosphate + H(+) [RHEA:23584]
  10-formyltetrahydrofolyl-(gamma-L-Glu)(n) + L-glutamate + ATP = 10-formyltetrahydrofolyl-(gamma-L-Glu)(n+1) + ADP + phosphate + H(+) [RHEA:51904]
  (6R)-5,10-methylenetetrahydrofolyl-(gamma-L-Glu)(n) + L-glutamate + ATP = (6R)-5,10-methylenetetrahydrofolyl-(gamma-L-Glu)(n+1) + ADP + phosphate + H(+) [RHEA:51912]

Sub-pathway: 5,6,7,8-tetrahydrofolate from 7,8-dihydrofolate
Step 1 of 1: dihydrofolate reductase (EC 1.5.1.3). Genes: folA (Lwal_1467, A0A0W1AE20)
  (6S)-5,6,7,8-tetrahydrofolate + NADP(+) = 7,8-dihydrofolate + NADPH + H(+) [RHEA:15009]

Not placed at a step:
Other members. Genes: folK (Lwal_3100, A0A0W1A219)

Pathway: tetrahydrofolate biosynthesis (cofactor biosynthesis) in Legionella waltersii.
